One subsystem of AGORA2 Lachnospiraceae nov ERR2221151, a genome-scale metabolic model of Lachnospiraceae nov ERR2221151, version 2.01: 21 reactions and 33 genes.
Reactions are grouped by the subsystem they have in other AGORA2 strains.

1. 5-deoxyadenosine nuclosidase
   5-Deoxyadenosine + H2O => 5-deoxyribose + Adenine  (cytoplasm)

2. Trans-aconitate methyltransferase, EC 2.1.1.144
   trans-Aconitate + S-Adenosyl-L-methionine => E-3-carboxy-2-pentenedioate 6-methyl ester + S-Adenosyl-L-homocysteine  (cytoplasm)
   Genes: ERR2221151.contigs.RAST.CDS.3327 or ERR2221151.contigs.RAST.CDS.3326

3. acetylornithine transaminase, EC 2.6.1.11
   N(2)-acetyl-L-ornithine + 2-Oxoglutarate <=> 2-acetamido-5-oxopentanoate + L-glutamate  (cytoplasm)
   Genes: ERR2221151.contigs.RAST.CDS.1496

4. glutamate 5-kinase, EC 2.7.2.11
   ATP + L-glutamate => ADP + L-Glutamate 5-phosphate  (cytoplasm)
   Genes: ERR2221151.contigs.RAST.CDS.1981

5. Glutamate-5-semialdehyde dehydrogenase, reversible, EC 1.2.1.41
   L-Glutamate 5-phosphate + H+ + NADPH <=> L-Glutamate 5-semialdehyde + NADP+ + phosphate  (cytoplasm)
   Genes: ERR2221151.contigs.RAST.CDS.1984

6. ornithine transacetylase, EC 2.3.1.35
   N(2)-acetyl-L-ornithine + L-glutamate <=> N-acetyl-L-glutamate(2-) + Ornithine  (cytoplasm)
   Genes: ERR2221151.contigs.RAST.CDS.1494

7. acetylglutamate kinase, EC 2.7.2.8
   N-acetyl-L-glutamate(2-) + ATP => N-acetyl-L-gamma-glutamyl phosphate(3-) + ADP  (cytoplasm)
   Genes: ERR2221151.contigs.RAST.CDS.1495

8. ornithine cyclodeaminase, EC 4.3.1.12
   Ornithine => Ammonium + L-proline  (cytoplasm)
   Genes: ERR2221151.contigs.RAST.CDS.2909 or ERR2221151.contigs.RAST.CDS.5659 or ERR2221151.contigs.RAST.CDS.1634 or ERR2221151.contigs.RAST.CDS.618

9. L-ProlineNADP+ 5-oxidoreductase, EC 1.5.1.2
   NADP+ + L-proline <=> 1-Pyrroline-5-carboxylate + 2 H+ + NADPH  (cytoplasm)
   Genes: ERR2221151.contigs.RAST.CDS.3359 or ERR2221151.contigs.RAST.CDS.5060 or ERR2221151.contigs.RAST.CDS.5061

10. L-ProlineNAD+ 5-Oxidoreductase, EC 1.5.1.2, 1.5.99.8
   NAD+ + L-proline => 1-Pyrroline-5-carboxylate + 2 H+ + NADH  (cytoplasm)
   Genes: ERR2221151.contigs.RAST.CDS.3359 or ERR2221151.contigs.RAST.CDS.5060 or ERR2221151.contigs.RAST.CDS.5061

11. Adenosylmethionine Decarboxylase, EC 4.1.1.50
   S-Adenosyl-L-methionine + H+ => S-Adenosylmethioninamine + CO2  (cytoplasm)
   Genes: ERR2221151.contigs.RAST.CDS.3881

12. allophanate hydrolase, EC 3.5.1.54
   Allophanate + H2O + 3 H+ => 2 CO2 + 2 Ammonium  (cytoplasm)
   Genes: ERR2221151.contigs.RAST.CDS.4141 and ERR2221151.contigs.RAST.CDS.4142

13. amidase, EC 3.5.1.4
   4-Guanidinobutanamide + H2O => 4-Guanidinobutanoate + Ammonium  (cytoplasm)
   Genes: ERR2221151.contigs.RAST.CDS.2097 or ERR2221151.contigs.RAST.CDS.1572 or ERR2221151.contigs.RAST.CDS.2088

14. amidase, EC 3.5.1.4
   H2O + 2-Phenylacetamide => Ammonium + phenylacetate  (cytoplasm)
   Genes: ERR2221151.contigs.RAST.CDS.2097 or ERR2221151.contigs.RAST.CDS.1572 or ERR2221151.contigs.RAST.CDS.2088

15. amidase, EC 3.5.1.4
   Acetamide + H2O => Acetate + Ammonium  (cytoplasm)
   Genes: ERR2221151.contigs.RAST.CDS.1572 or ERR2221151.contigs.RAST.CDS.2088 or ERR2221151.contigs.RAST.CDS.2097

16. amidase, EC 3.5.1.4
   Acrylamide + H2O => acrylate + Ammonium  (cytoplasm)
   Genes: ERR2221151.contigs.RAST.CDS.2088 or ERR2221151.contigs.RAST.CDS.1572 or ERR2221151.contigs.RAST.CDS.2097

17. arginine decarboxylase, EC 4.1.1.19
   L-arginine + H+ => agmatinium(2+) + CO2  (cytoplasm)
   Genes: ERR2221151.contigs.RAST.CDS.3880

18. agmatinase, EC 3.5.3.11
   agmatinium(2+) + H2O => Putrescine + Urea  (cytoplasm)
   Genes: ERR2221151.contigs.RAST.CDS.100

19. L-Erythro-4-Hydroxyglutamate:2-Oxoglutarate Aminotransferase, EC 2.6.1.1
   2-Oxoglutarate + erythro-4-hydroxy-L-glutamate(1-) => 4-hydroxy-2-oxoglutarate(2-) + L-glutamate  (cytoplasm)
   Genes: ERR2221151.contigs.RAST.CDS.1657 or ERR2221151.contigs.RAST.CDS.2023 or ERR2221151.contigs.RAST.CDS.2910 or ERR2221151.contigs.RAST.CDS.2241 or ERR2221151.contigs.RAST.CDS.2599 or ERR2221151.contigs.RAST.CDS.1542 or ERR2221151.contigs.RAST.CDS.5453 or ERR2221151.contigs.RAST.CDS.4232

20. 2-dehydro-3-deoxy-phosphogluconate aldolase, EC 4.1.2.14
   4-hydroxy-2-oxoglutarate(2-) <=> glyoxylate + Pyruvate  (cytoplasm)
   Genes: ERR2221151.contigs.RAST.CDS.2754 and ERR2221151.contigs.RAST.CDS.2754

21. methylthioadenosine nucleosidase, EC 3.2.2.16
   5-Methylthioadenosine + H2O => 5-Methylthio-D-ribose + Adenine  (cytoplasm)
   Genes: (ERR2221151.contigs.RAST.CDS.1148 or ERR2221151.contigs.RAST.CDS.3103) and (ERR2221151.contigs.RAST.CDS.1148 or ERR2221151.contigs.RAST.CDS.3103)

Subsystem: Arginine and proline metabolism